Pentose phosphate pathway in Francisella tularensis subsp. novicida U112

Class: Carbohydrate degradation. Proteins placed by automatic annotation (unreviewed entries).

Sub-pathway: D-glyceraldehyde 3-phosphate and beta-D-fructose 6-phosphate from D-ribose 5-phosphate and D-xylulose 5-phosphate (non-oxidative stage)
Step 2 of 3: transaldolase (EC 2.2.1.2). Genes: talA (FTN_0781, A0Q607)
  D-sedoheptulose 7-phosphate + D-glyceraldehyde 3-phosphate = D-erythrose 4-phosphate + beta-D-fructose 6-phosphate [RHEA:17053]
